Lipoprotein biosynthesis (signal peptide cleavage) in Paracoccus yeei

Class: Protein modification. Proteins placed by automatic annotation (unreviewed entries).

Other members. Genes: lspA (A6J80_08395, A0A1V0GRH5), lspA (A6J80_21045, A0A1V0GY60), lspA (A6J80_21155, A0A1V0GY77)
